Organism: Ligilactobacillus ruminis ATCC 27782. Proteins placed by automatic annotation (unreviewed entries).

Sub-pathway: CDP-diacylglycerol from sn-glycerol 3-phosphate
Step 3 of 3: phosphatidate cytidylyltransferase (EC 2.7.7.41). Genes: LRC_08610 (G2SNH9)
  a 1,2-diacyl-sn-glycero-3-phosphate + CTP + H(+) = a CDP-1,2-diacyl-sn-glycerol + diphosphate [RHEA:16229]

Pathway: CDP-diacylglycerol biosynthesis (phospholipid metabolism) in Ligilactobacillus ruminis ATCC 27782.
